Pathway: Pentose phosphate pathway - Crassaminicella profunda
KEGG pathway cprf00030
Organism: Crassaminicella profunda (Prokaryotes > Bacteria > Clostridia > Crassaminicella)
Genes are placed on KEGG's reference pathway by orthology. The organism may not use every step.
Class: Metabolism > Carbohydrate metabolism

The pentose phosphate pathway is a process of glucose turnover that produces NADPH as reducing equivalents and pentoses as essential parts of nucleotides. There are two different phases in the pathway. One is irreversible oxidative phase in which glucose-6P is converted to ribulose-5P by oxidative decarboxylation, and NADPH is generated. The other is reversible non-oxidative phase in which phosphorylated sugars are interconverted to generate xylulose-5P, ribulose-5P, and ribose-5P. Phosphoribosyl pyrophosphate (PRPP) formed from ribose-5P is an activated compound used in the biosynthesis of histidine and purine/pyrimidine nucleotides. This pathway map also shows the Entner-Doudoroff pathway where 6-P-gluconate is dehydrated and then cleaved into pyruvate and glyceraldehyde-3P.

Pentose phosphate pathway, non-oxidative phase, fructose-6P => ribose-5P (module M00007, complete in this genome):
Step 1: D-Fructose 6-phosphate + D-Glyceraldehyde 3-phosphate <=> D-Erythrose 4-phosphate + D-Xylulose 5-phosphate (R01067, EC 2.2.1.1). Catalysed by transketolase: K7H06_01810, K7H06_01815.
Step 2: D-Erythrose 4-phosphate + D-Fructose 6-phosphate <=> Sedoheptulose 7-phosphate + D-Glyceraldehyde 3-phosphate. Sedoheptulose 7-phosphate + D-Glyceraldehyde 3-phosphate <=> D-Erythrose 4-phosphate + D-Fructose 6-phosphate (R08575, EC 2.2.1.2). Catalysed by transaldolase: fsa (K7H06_00155).
Step 3: Sedoheptulose 7-phosphate + D-Glyceraldehyde 3-phosphate <=> D-Ribose 5-phosphate + D-Xylulose 5-phosphate (R01641, EC 2.2.1.1). Catalysed by transketolase: K7H06_01810, K7H06_01815.
Step 4: D-Xylulose 5-phosphate <=> D-Ribulose 5-phosphate. D-Ribulose 5-phosphate <=> D-Xylulose 5-phosphate (R01529, EC 5.1.3.1). Catalysed by ribulose-phosphate 3-epimerase: rpe (K7H06_09440).
Step 5: D-Ribulose 5-phosphate <=> D-Ribose 5-phosphate. D-Ribose 5-phosphate <=> D-Ribulose 5-phosphate (R01056, EC 5.3.1.6). Catalysed by ribose 5-phosphate isomerase B: rpiB (K7H06_00215).

Pentose phosphate pathway (Pentose phosphate cycle) (module M00004, partly present):
Step 1: beta-D-Glucose 6-phosphate => D-Glucono-1,5-lactone 6-phosphate. Reaction R02736 or R10907. No gene is listed for this step.
Step 2: D-Glucono-1,5-lactone 6-phosphate => 6-Phospho-D-gluconate. Reaction R02035. No gene is listed for this step.
Step 3: 6-Phospho-D-gluconate => D-Ribulose 5-phosphate. Reaction R01528 or R10221. No gene is listed for this step.
Step 4: D-Ribulose 5-phosphate <=> D-Xylulose 5-phosphate. Reaction R01529 (rpe), as in step 4 of module M00007.
Step 5: From the product of step 3: D-Ribulose 5-phosphate <=> D-Ribose 5-phosphate. Reaction R01056 (rpiB), as in step 5 of module M00007.
Step 6: D-Ribose 5-phosphate + D-Xylulose 5-phosphate <=> Sedoheptulose 7-phosphate + D-Glyceraldehyde 3-phosphate. Reaction R01641 (K7H06_01810, K7H06_01815), as in step 3 of module M00007.
Step 7: Sedoheptulose 7-phosphate + D-Glyceraldehyde 3-phosphate <=> D-Erythrose 4-phosphate + D-Fructose 6-phosphate. Reaction R08575 (fsa), as in step 2 of module M00007.
Step 8: D-Erythrose 4-phosphate + D-Xylulose 5-phosphate <=> D-Fructose 6-phosphate + D-Glyceraldehyde 3-phosphate. Reaction R01067 (K7H06_01810, K7H06_01815), as in step 1 of module M00007.
Step 9: D-Fructose 6-phosphate <=> alpha-D-Glucose 6-phosphate. alpha-D-Glucose 6-phosphate <=> D-Fructose 6-phosphate (R13199, EC 5.3.1.9). Catalysed by glucose-6-phosphate isomerase: K7H06_02085.
Step 10: alpha-D-Glucose 6-phosphate <=> beta-D-Glucose 6-phosphate (R02739, EC 5.3.1.9). Catalysed by glucose-6-phosphate isomerase: K7H06_02085.

Formaldehyde assimilation, ribulose monophosphate pathway (module M00345, partly present):
Step 1: D-Ribulose 5-phosphate + Formaldehyde <=> D-arabino-Hex-3-ulose 6-phosphate. Reaction R05338. No gene is listed for this step.
Step 2: D-arabino-Hex-3-ulose 6-phosphate <=> D-Fructose 6-phosphate. Reaction R05339. No gene is listed for this step.
Step 3: D-Fructose 6-phosphate => D-Fructose 1,6-bisphosphate. ATP + D-Fructose 6-phosphate <=> ADP + D-Fructose 1,6-bisphosphate (R00756, EC 2.7.1.11). Catalysed by 6-phosphofructokinase 1: pfkA (K7H06_02000), pfkA (K7H06_02095), pfkA (K7H06_03255).
Step 4: D-Fructose 1,6-bisphosphate <=> D-Glyceraldehyde 3-phosphate. D-Fructose 1,6-bisphosphate <=> Glycerone phosphate + D-Glyceraldehyde 3-phosphate (R01068, EC 4.1.2.13). Catalysed by fructose-bisphosphate aldolase, class II: K7H06_01035, K7H06_01070, K7H06_01995, K7H06_02090, K7H06_03310, fba (K7H06_11350).

Further reactions:
2-Dehydro-3-deoxy-6-phospho-D-gluconate <=> D-Glyceraldehyde 3-phosphate + Pyruvate (R05605, EC 4.1.2.14). Catalysed by 2-dehydro-3-deoxyphosphogluconate aldolase / (4S)-4-hydroxy-2-oxoglutarate aldolase: K7H06_15125.
D-Ribose 5-phosphate <=> 5-Phospho-alpha-D-ribose 1-diphosphate. ATP + D-Ribose 5-phosphate <=> AMP + 5-Phospho-alpha-D-ribose 1-diphosphate (R01049, EC 2.7.6.1). Catalysed by ribose-phosphate pyrophosphokinase: K7H06_17165.
2-Dehydro-3-deoxy-D-gluconate => 2-Dehydro-3-deoxy-6-phospho-D-gluconate. ATP + 2-Dehydro-3-deoxy-D-gluconate <=> ADP + 2-Dehydro-3-deoxy-6-phospho-D-gluconate (R01541, EC 2.7.1.45). Catalysed by 2-dehydro-3-deoxygluconokinase: K7H06_15050, K7H06_15120.
D-Fructose 1,6-bisphosphate => D-Fructose 6-phosphate. D-Fructose 1,6-bisphosphate + H2O <=> D-Fructose 6-phosphate + Orthophosphate (R00762, EC 3.1.3.11). Catalysed by fructose-1,6-bisphosphatase II: glpX (K7H06_00160), glpX (K7H06_00165).
alpha-D-Glucose 6-phosphate <=> beta-D-Fructose 6-phosphate (R02740, EC 5.3.1.9). Catalysed by glucose-6-phosphate isomerase: K7H06_02085.
alpha-D-Ribose 1-phosphate <=> D-Ribose 5-phosphate (R01057, EC 5.4.2.2, 5.4.2.7). Catalysed by phosphoglucomutase: K7H06_00565, K7H06_01170; phosphopentomutase: K7H06_10315.
2-Deoxy-D-ribose 1-phosphate <=> 2-Deoxy-D-ribose 5-phosphate (R02749, EC 5.4.2.7). Catalysed by phosphopentomutase: K7H06_10315.
2-Deoxy-D-ribose 5-phosphate <=> D-Glyceraldehyde 3-phosphate. 2-Deoxy-D-ribose 5-phosphate <=> D-Glyceraldehyde 3-phosphate + Acetaldehyde (R01066, EC 4.1.2.4). Catalysed by deoxyribose-phosphate aldolase: deoC (K7H06_05605).

Modules complete in this genome:
PRPP biosynthesis, ribose-5P => PRPP (M00005)
Pentose phosphate pathway, non-oxidative phase, fructose-6P => ribose-5P (M00007)
